Secondary metabolism > nitrogen-containing secondary compounds > alkaloids > indole alkaloid synthesis > aromatic L-amino acid decarboxylase
Arabidopsis thaliana, MapMan bin assignment (Mercator4 X4, Ensembl Plants 39)

Identifier: 9.3.1.1.1
Parent bin: Secondary metabolism > nitrogen-containing secondary compounds > alkaloids > indole alkaloid synthesis

Genes assigned to this bin (2):
- AAS (Pyridoxal phosphate (PLP)-dependent transferases superfamily protein)
- TYRDC (L-tyrosine decarboxylase)
